# Pentose and glucuronate interconversions - Bradyrhizobium ottawaense
KEGG pathway bot00040
Organism: Bradyrhizobium ottawaense (Prokaryotes > Bacteria > Alphaproteobacteria > Bradyrhizobium)
The steps and any description are KEGG's general ones. This genome's genes are matched to them by orthology.
Class: Metabolism > Carbohydrate metabolism

[Pectin degradation (module M00081, partly present)]
Step 1: Pectin => Pectate. Pectin + n H2O <=> n Methanol + Pectate (R02362, EC 3.1.1.11). Catalysed by pectinesterase: CIT37_03070.
Step 2: Pectate => Digalacturonate. Pectate + H2O <=> Digalacturonate + Pectate (R02360, EC 3.2.1.15). Catalysed by polygalacturonase: CIT37_03075.
Step 3: Digalacturonate => D-Galacturonate. Reaction R07413. No gene is listed for this step.

[Further reactions]
- UDP-glucose <=> UDP-glucuronate. UDP-glucose + H2O + 2 NAD+ <=> UDP-glucuronate + 2 NADH + 2 H+ (R00286, EC 1.1.1.22). Catalysed by UDPglucose 6-dehydrogenase: CIT37_08470.
- Xylitol <=> D-Xylulose. Xylitol + NAD+ <=> D-Xylulose + NADH + H+ (R01896, EC 1.1.1.14). Catalysed by L-iditol 2-dehydrogenase: CIT37_35960.
- D-Xylulose <=> D-Xylulose 5-phosphate. ATP + D-Xylulose <=> ADP + D-Xylulose 5-phosphate (R01639, EC 2.7.1.17). Catalysed by xylulokinase: xylB (CIT37_36990), xylB (CIT37_08665).
- D-Glucose 1-phosphate => UDP-glucose. UTP + D-Glucose 1-phosphate <=> Diphosphate + UDP-glucose (R00289, EC 2.7.7.9). Catalysed by UTP--glucose-1-phosphate uridylyltransferase: CIT37_05980.
- D-Fructuronate <=> D-Mannonate. D-Mannonate + NAD+ <=> D-Fructuronate + NADH + H+ (R02454, EC 1.1.1.57). Catalysed by fructuronate reductase: CIT37_20575.
- D-Mannonate <=> 2-Dehydro-3-deoxy-D-gluconate. D-Mannonate <=> 2-Dehydro-3-deoxy-D-gluconate + H2O (R05606, EC 4.2.1.8). Catalysed by mannonate dehydratase: uxuA (CIT37_20605).
- D-Xylose => D-Xylonolactone. D-Xylose + NAD+ <=> D-Xylonolactone + NADH + H+ (R01429, EC 1.1.1.175). Catalysed by D-xylose 1-dehydrogenase: CIT37_29965.
- D-Xylonate <=> 2-Dehydro-3-deoxy-D-xylonate. D-Xylonate <=> 2-Dehydro-3-deoxy-D-xylonate + H2O (R02429, EC 4.2.1.82). Catalysed by xylonate dehydratase: CIT37_34435.
- 2,5-Dioxopentanoate => 2-Oxoglutarate. 2,5-Dioxopentanoate + NAD+ + H2O <=> 2-Oxoglutarate + NADH + H+ (R11768, EC 1.2.1.-). Catalysed by alpha-ketoglutaric semialdehyde dehydrogenase: CIT37_24930.
- D-Xylose <=> D-Xylulose (R01432, EC 5.3.1.5). Catalysed by xylose isomerase: xylA (CIT37_08660).
- Pectate => D-Galacturonate. Pectate + H2O <=> D-Galacturonate + Pectate (R01982, EC 3.2.1.15). Catalysed by polygalacturonase: CIT37_03075.
- 4-Deoxy-L-threo-hex-4-enopyranuronate <=> 5-Dehydro-4-deoxy-D-glucuronate (R13196, EC 4.2.99.25). Catalysed by unsaturated pyranuronate lyase: CIT37_14160.
- 2-Dehydro-3-deoxy-D-gluconate <=> (4S)-4,6-Dihydroxy-2,5-dioxohexanoate. 2-Dehydro-3-deoxy-D-gluconate + NAD+ <=> (4S)-4,6-Dihydroxy-2,5-dioxohexanoate + NADH + H+ (R01542, EC 1.1.1.127). Catalysed by 2-dehydro-3-deoxy-D-gluconate 5-dehydrogenase: CIT37_32415.
- D-Ribulose 5-phosphate <=> D-Xylulose 5-phosphate (R01529, EC 5.1.3.1). Catalysed by ribulose-phosphate 3-epimerase: rpe (CIT37_40720), rpe (CIT37_25930).
- D-Ribulose <=> D-Ribulose 5-phosphate. ATP + D-Ribulose <=> ADP + D-Ribulose 5-phosphate (R01526, EC 2.7.1.47). Catalysed by D-ribulokinase: CIT37_37400, CIT37_35995.
- D-Ribulose 1-phosphate <=> Glycerone phosphate + Glycolaldehyde (R12696, EC 4.1.2.17). Catalysed by L-fuculose-phosphate aldolase: CIT37_23415.
- L-Ribulose 5-phosphate <=> L-Xylulose 5-phosphate (R03244, EC 5.1.3.22). Catalysed by L-ribulose-5-phosphate 3-epimerase: CIT37_24395.
- Ribitol <=> D-Ribulose. Ribitol + NAD+ <=> D-Ribulose + NADH + H+ (R01895, EC 1.1.1.56). Catalysed by ribitol 2-dehydrogenase: CIT37_36000.

[Compounds on the reference map, across all species]
Pyruvate; 2-Oxoglutarate; UDP-glucose; D-Glucose 1-phosphate; Glycerone phosphate; Glycerol; UDP-glucuronate; D-Xylose; D-Glucuronate; D-Ribulose 5-phosphate; 2-Dehydro-3-deoxy-D-gluconate; D-Arabinose; D-Xylulose 5-phosphate; L-Arabinose; Glycolaldehyde; D-Ribulose; D-Xylulose; L-Xylulose; D-Galacturonate; Xylitol; 2,5-Dioxopentanoate; Pectate; Ribitol; D-Lyxose; D-Xylonate; L-Ribulose; D-Mannonate; L-Arabitol; D-Tagaturonate; 3-Dehydro-L-gulonate; Pectin; CDP-ribitol; L-Gulonate; D-Altronate; D-Fructuronate; D-Ribitol 5-phosphate; L-Ribulose 5-phosphate; L-Lyxose; D-Arabitol; D-Xylonolactone; Digalacturonate; L-Glyceraldehyde; D-Xylono-1,4-lactone; beta-D-Glucuronoside; L-Xylulose 5-phosphate; 2-Dehydro-3-deoxy-D-xylonate; 5-Dehydro-4-deoxy-D-glucuronate; (4S)-4,6-Dihydroxy-2,5-dioxohexanoate; (4R,5S)-4,5,6-Trihydroxy-2,3-dioxohexanoate; D-Glucuronate 1-phosphate; L-Xylonate; L-Lyxonate; 4-(4-Deoxy-alpha-D-gluc-4-enuronosyl)-D-galacturonate; L-Xylulose 1-phosphate; 3-Dehydro-L-gulonate 6-phosphate; L-Galactonate; 2-Dehydro-3-deoxy-L-galactonate; D-Ribulose 1-phosphate; 4-Deoxy-L-threo-hex-4-enopyranuronate

[Related pathways]
- Glycolysis / Gluconeogenesis; Citrate cycle (TCA cycle); Pentose phosphate pathway; Galactose metabolism; Ascorbate and aldarate metabolism; Starch and sucrose metabolism; Amino sugar and nucleotide sugar metabolism; Glycerolipid metabolism; Inositol phosphate metabolism; Riboflavin metabolism
